Organism: Mus musculus (translated from human by orthology)

Regulation collected from pathway and interaction resources:
1. Binding partners, no direction known: Dcn [HPRD, SPIKE; PMID 9252349, 16189514]

Target: Col14a1
Identifier: Q80X19
Protein name: Collagen alpha-1(XIV) chain